Organism: Oryza glaberrima. Proteins placed by automatic annotation (unreviewed entries).

Sub-pathway: pyruvate from L-alanine
Step 1 of 1: glycine transaminase (EC 2.6.1.4); alanine--glyoxylate transaminase (EC 2.6.1.44). Genes: ORGLA07G0004600 (I1Q7F4)
  glycine + 2-oxoglutarate = glyoxylate + L-glutamate [RHEA:14089]
  glyoxylate + L-alanine = glycine + pyruvate [RHEA:24248]
Step 1 of 1: alanine transaminase (EC 2.6.1.2). Genes: LOC127780448 (I1QC76), LOC127752683 (I1QU38)
  L-alanine + 2-oxoglutarate = pyruvate + L-glutamate [RHEA:19453]

Not placed at a step:
Other members. Genes: ORGLA03G0059100 (I1P895), ORGLA09G0085200 (I1QP73), ORGLA10G0072200 (I1QU39)

Pathway: L-alanine degradation via transaminase pathway (amino-acid degradation) in Oryza glaberrima.
